Organism: Mus musculus (translated from human by orthology)
Evidence: text mining, prediction, high-throughput screens or automatic expansion of pathway diagrams; not curated as such by hand

Text-mined or predicted regulation:
Ar (Androgen receptor) regulates transcription of [this gene product] [HTRIdb, ReMap, DoRothEA confidence D; PMID 20610535]
Transcription factors without a cited paper, each regulates transcription of [this gene product]: Ahr, Arid3a, Cdx2, Cebpb, Cebpg, Creb1, Eomes, Etv1, Foxa2, Foxo1, Foxp1, Gata1, Gata4, Gata6, Gtf2b, Hhex, Hmbox1, Hnf4g, Hoxb13, Ikzf1, Mafb, Maff, Mafg, Mbd1, Meis2, Mybl2, Nanog, Nfic, Nr2f2, Nr3c1, Onecut1, Pbx2, Pdx1, Pgr, Pknox1, Pou5f1, Smad3, Sox11, Sox13, Tcf12, Tcf7l2, Tead4, Tfap4, Zfp273, Zfp457, Zfp58, Zfp595, Zfp708, Zfp738, Zfp85, Znf728 [ReMap, DoRothEA confidence D]; Cebpa, Foxa1, Gata2, Hnf4a, Spi1, Stat1 [PAZAR, ReMap, DoRothEA confidence B]; Ctcf, E2f1, E2f4, Egr1, Fos, Gata3, Tfap2c [PAZAR, DoRothEA confidence D]; Erg, Tcf4 [ARACNe-GTEx, ReMap, DoRothEA confidence C]; Nr2f6, Rxra [JASPAR, ReMap, DoRothEA confidence C]; Smad4 [HOCOMOCO, ReMap, DoRothEA confidence C]

Target: Phactr2
Identifier: B1AVP0